A KEGG organism pathway
Organism: Gekko japonicus (Schlegel's Japanese gecko) (Eukaryotes > Animals > Reptiles > Squamata)
Genes are placed on KEGG's reference pathway by orthology. The organism may not use every step.

Interactions and regulation (reference wiring, genes placed by orthology)
* Key: -> activation, -| inhibition, => induced expression, =| repressed expression, --- binding, -+- dissociation, ..> indirect effect, -/- lost interaction, ... state change.
* 107106524 [CDH1]/107106525 [CDH1]/107106526 [CDH1] -> CTNNB1
* CTNNB1 is linked to CTNNA1/CTNNA2 and ARHGAP10 (relation type not given)
* ARHGAP10 -> ACTG1/107106287 [ACTB_G1]/107117852 [ACTB_G1]
* CBL ubiquitinates MET
* MET phosphorylates GAB1
* GAB1 -> PIK3R1 group (PIK3R1, PIK3R3, PIK3R2, PIK3CD, PIK3CB, PIK3CA, 107118085 [PIK3CA_B_D]); CRKL/CRK/107117460 [CRK]
* PIK3R1 group -> CDC42
* CDC42 -> 107112840 [WASL]/107115724 [WASL]/107120737 [WASL]
* 107112840 [WASL]/107115724 [WASL]/107120737 [WASL] -> ACTR2 group (ACTR2, ACTR3, ARPC5, ARPC5L, ARPC4, ARPC3, ARPC1B, ARPC1A, ARPC2, 107107618 [ACTR2], 107123154 [ACTR3])
* ACTR2 group -> ACTG1/107106287 [ACTB_G1]/107117852 [ACTB_G1]
* CRKL/CRK/107117460 [CRK] -> 107106401 [DOCK1]/107106402 [DOCK1]
* 107106401 [DOCK1]/107106402 [DOCK1] -> RAC1
* RAC1 -> WASF1/WASF2
* WASF1/WASF2 -> ACTR2 group
* SRC -> CTTN/107109995 [CTTN]
* CTTN/107109995 [CTTN] -> DNM2/107111402 [DNM1_3]
* FN1 -> ITGA5/ITGB1
* ITGA5/ITGB1 -> ILK
* ILK phosphorylates PXN
* PXN -> ACTG1/107106287 [ACTB_G1]/107117852 [ACTB_G1]
* BCAR1 phosphorylates PXN
* 107123687 [ARHGEF26] -> RHOG/107108516 [RHOG]
* RHOG/107108516 [RHOG] -> ELMO2/ELMO3
* ELMO2/ELMO3 -> 107106401 [DOCK1]/107106402 [DOCK1]
* RHOA/107106083 [RHOA]/107124777 [RHOA] -> ACTG1/107106287 [ACTB_G1]/107117852 [ACTB_G1]
* VCL -> ACTG1/107106287 [ACTB_G1]/107117852 [ACTB_G1]

Genes
* PIK3CD (107107376): phosphatidylinositol-4,5-bisphosphate 3-kinase catalytic subunit delta [K00922; EC 2.7.1.153]
* PIK3CB (107110507): phosphatidylinositol-4,5-bisphosphate 3-kinase catalytic subunit beta [K00922; EC 2.7.1.153]
* PIK3CA (107110982): phosphatidylinositol-4,5-bisphosphate 3-kinase catalytic subunit alpha [K00922; EC 2.7.1.153]
* 107118085: phosphatidylinositol 4,5-bisphosphate 3-kinase catalytic subunit alpha isoform-like [K00922; EC 2.7.1.153]
* 107111402: dynamin-1 [K01528; EC 3.6.5.5]
* CTNNB1 (107105520): catenin beta 1 [K02105]
* PIK3R1 (107108905): phosphoinositide-3-kinase regulatory subunit 1 [K02649]
* PIK3R3 (107119473): phosphoinositide-3-kinase regulatory subunit 3 [K02649]
* PIK3R2 (107121678): phosphoinositide-3-kinase regulatory subunit 2 [K02649]
* RAC1 (107123053): ras-related C3 botulinum toxin substrate 1 (rho family, small GTP binding protein Rac1) [K04392]
* CDC42 (107116700): cell division cycle 42 [K04393]
* CRKL (107108519): CRK like proto-oncogene, adaptor protein [K04438]
* 107117460: C-crk adapter molecule crk [K04438]
* CRK (107119408): CRK proto-oncogene, adaptor protein [K04438]
* 107106083: Ras homolog gene family, member A [K04513]
* RHOA (107107158): ras homolog family member A [K04513]
* 107124777: Ras homolog gene family, member A [K04513]
* CLTA (107123001): clathrin light chain A [K04644]
* CLTB (107105661): clathrin light chain B [K04645]
* 107108771: clathrin heavy chain [K04646]
* CLTC (107123109): clathrin heavy chain [K04646]
* CBL (107105501): Cbl proto-oncogene [K04707; EC 2.3.2.27]
* MET (107114504): MET proto-oncogene, receptor tyrosine kinase [K05099; EC 2.7.10.1]
* 107106524: B-cadherin-like [K05689]
* 107106525: B-cadherin-like [K05689]
* 107106526: B-cadherin-like [K05689]
* CTNNA1 (107110269): catenin alpha [K05691]
* CTNNA2 (107119705): catenin alpha [K05691]
* 107106287: actin, cytoplasmic 1-like [K05692]
* ACTG1 (107108307): actin gamma 1 [K05692]
* 107117852: actin, cytoplasmic type 5 [K05692]
* VCL (107113229): vinculin [K05700]
* SRC (107109696): SRC proto-oncogene, non-receptor tyrosine kinase [K05704; EC 2.7.10.2]
* FN1 (107121182): fibronectin 1 [K05717]
* ITGB1 (107125566): integrin subunit beta 1 [K05719]
* BCAR1 (107107898): BCAR1, Cas family scaffolding protein [K05726]
* WASF2 (107116649): WAS protein family member 2 [K05748]
* WASF1 (107106878): WAS protein family member 1 [K05753]
* ARPC5 (107117513): actin related protein 2/3 complex subunit 5 [K05754]
* ARPC5L (107119961): actin related protein 2/3 complex subunit 5 like [K05754]
* ARPC4 (107119103): actin related protein 2/3 complex subunit 4 [K05755]
* ARPC3 (107115903): actin related protein 2/3 complex subunit 3 [K05756]
* ARPC1B (107116920): actin related protein 2/3 complex subunit 1B [K05757]
* ARPC1A (107116923): actin related protein 2/3 complex subunit 1A [K05757]
* ARPC2 (107109411): actin related protein 2/3 complex subunit 2 [K05758]
* PXN (107122298): paxillin [K05760]
* 107109995: cortactin [K06106]
* CTTN (107110134): cortactin [K06106]
* ILK (107116953): integrin linked kinase [K06272; EC 2.7.11.1]
* CAV1 (107113790): caveolin 1 [K06278]
* SHC1 (107117081): SHC adaptor protein 1 [K06279]
* ITGA5 (107119049): integrin subunit alpha 5 [K06484]
* RHOG (107108483): Ras homolog gene family, member G [K07863]
* 107108516: Ras homolog gene family, member G [K07863]
* GAB1 (107120271): GRB2 associated binding protein 1 [K09593]
* CAV2 (107113782): caveolin 2 [K12958]
* 107107655: caveolin 3 [K12959]
* 107106401: dedicator of cytokinesis protein 1 [K13708]
* 107106402: dedicator of cytokinesis protein 1 [K13708]
* MAD2L2 (107117730): MAD2 mitotic arrest deficient-like 2 (yeast) [K13728]
* ARHGAP10 (107116530): Rho GTPase-activating protein 10 [K13736]
* SEPTIN1 (107106260): septin 1 [K13737]
* CD2AP (107106989): CD2-associated protein [K13738]
* 107123687: Rho guanine nucleotide exchange factor 26 [K13744]
* SEPTIN9 (107113088): septin 3/9/12 [K16938]
* SEPTIN12 (107117314): septin 3/9/12 [K16938]
* SEPTIN3 (107123344): septin 3/9/12 [K16938]
* SEPTIN11 (107118839): septin 6/8/11 [K16939]
* SEPTIN6 (107123737): septin 6/8/11 [K16939]
* SEPTIN8 (107125718): septin 6/8/11 [K16939]
* SEPTIN2 (107114557): septin 2 [K16942]
* 107115243: septin 2 [K16942]
* 107107618: actin-related protein 2 [K17260]
* ACTR2 (107115229): ARP2 actin related protein 2 homolog [K17260]
* SHC2 (107110440): SHC adaptor protein 2 [K17447]
* SHC3 (107108634): SHC adaptor protein 3 [K17448]
* SHC4 (107124453): SHC adaptor protein 4 [K17449]
* ACTR3 (107105613): ARP3 actin related protein 3 homolog [K18584]
* 107123154: actin-related protein 3B [K18584]
* ELMO2 (107108033): engulfment and cell motility protein 2 [K18985]
* ELMO3 (107118860): engulfment and cell motility protein 3 [K19241]
* DNM2 (107109757): dynamin 2 [K23484; EC 3.6.5.5]
* 107112840: wiskott-Aldrich syndrome protein-like [K23612]
* 107115724: neural Wiskott-Aldrich syndrome protein-like [K23612]
* 107120737: wiskott-Aldrich syndrome protein homolog [K23612]

This pathway is Bacterial invasion of epithelial cells - Gekko japonicus (Schlegel's Japanese gecko).
KEGG pathway gja05100
Class: Human Diseases > Infectious disease: bacterial
